Glycine and Serine Metabolism in Mycobacterium simiae MO323
Subsystem of EMBL GEMs Mycobacterium simiae MO323, a genome-scale metabolic model of Mycobacterium simiae MO323. It holds 8 reactions and 14 genes.
The model file names no subsystems; reactions are grouped by the subsystem or pathway that their identifiers have in BiGG, VMH, KEGG or MetaCyc, so a group may be only a fragment of its pathway.

1. D-serine dehydrogenase
   NADP+ + D-Serine <=> 2-Aminomalonate semialdehyde + H+ + NADPH  (cytosol)
   Genes: WP_061558214.1

2. L-serine dehydrogenase, EC 1.1.1.276
   NADP+ + L-Serine <=> 2-Aminomalonate semialdehyde + H+ + NADPH  (cytosol)
   Genes: WP_061556928.1 or WP_061558214.1

3. Glycerate kinase, EC 2.7.1.31
   ATP + (R)-Glycerate => D-Glycerate 2-phosphate + ADP + H+  (cytosol)
   Genes: WP_061558999.1

4. Phosphoglycerate dehydrogenase, EC 1.1.1.95
   3-Phospho-D-glycerate + NAD+ => 3-Phosphohydroxypyruvate + H+ + NADH  (cytosol)
   Genes: WP_061556824.1 or WP_061558322.1 or WP_061558347.1 or WP_061558852.1 or WP_061559326.1

5. Phosphoserine transaminase, EC 2.6.1.52
   3-Phosphohydroxypyruvate + L-Glutamate => 2-Oxoglutarate + O-Phospho-L-serine  (cytosol)
   Genes: WP_061559853.1

6. Phosphoserine phosphatase (L-serine), EC 3.1.3.3
   H2O + O-Phospho-L-serine => Phosphate + L-Serine  (cytosol)
   Genes: WP_061558808.1 or WP_061560035.1

7. Glycine hydroxymethyltransferase, reversible, EC 2.1.2.1
   L-Serine + 5,6,7,8-Tetrahydrofolate <=> Glycine + H2O + 5,10-Methylenetetrahydrofolate  (cytosol)
   Genes: WP_061556717.1

8. L-threonine dehydrogenase, EC 1.1.1.103
   NAD+ + L-Threonine => L-2-Amino-3-oxobutanoate + H+ + NADH  (cytosol)
   Genes: WP_061556854.1 or WP_061557811.1

Genes: WP_061558214.1, WP_061556717.1, WP_061558999.1, WP_061556928.1, WP_061556824.1, WP_061558322.1, WP_061558347.1, WP_061558852.1, WP_061559326.1, WP_061559853.1, WP_061558808.1, WP_061560035.1, WP_061556854.1, WP_061557811.1